Tricarboxylic acid cycle in Mycolicibacterium phlei DSM 43239 = CCUG 21000

Class: Carbohydrate metabolism. Proteins placed by automatic annotation (unreviewed entries).

Sub-pathway: succinyl-CoA from 2-oxoglutarate (dehydrogenase route)
Step 1 of 1: dihydrolipoyllysine-residue succinyltransferase (EC 2.3.1.61); oxoglutarate dehydrogenase (succinyl-transferring) (EC 1.2.4.2); 2-hydroxy-3-oxoadipate synthase (EC 2.2.1.5); 2-oxoglutarate decarboxylase (EC 4.1.1.71). Genes: kgd (MPHL21000_23160, A0A5N5UR86)
  N(6)-[(R)-dihydrolipoyl]-L-lysyl-[protein] + succinyl-CoA = N(6)-[(R)-S(8)-succinyldihydrolipoyl]-L-lysyl-[protein] + CoA [RHEA:15213]
  N(6)-[(R)-lipoyl]-L-lysyl-[protein] + 2-oxoglutarate + H(+) = N(6)-[(R)-S(8)-succinyldihydrolipoyl]-L-lysyl-[protein] + CO2 [RHEA:12188]
  glyoxylate + 2-oxoglutarate + H(+) = 2-hydroxy-3-oxoadipate + CO2 [RHEA:14341]
  2-oxoglutarate + H(+) = succinate semialdehyde + CO2 [RHEA:10524]

Sub-pathway: succinate from succinyl-CoA (ligase route)
Step 1 of 1: succinate--CoA ligase (ADP-forming) (EC 6.2.1.5); succinate--CoA ligase (GDP-forming) (EC 6.2.1.4). Genes: sucD (MPHL21000_03120, A0A5N5VF58), sucC (MPHL21000_03115, A0A5N5VFJ5)
  succinate + ATP + CoA = succinyl-CoA + ADP + phosphate [RHEA:17661]
  GTP + succinate + CoA = succinyl-CoA + GDP + phosphate [RHEA:22120]

Sub-pathway: fumarate from succinate (eukaryal route)
Step 1 of 1: succinate dehydrogenase (EC 1.3.5.1). Genes: MPHL21000_11200 (A0A5N5V426)
  a quinone + succinate = fumarate + a quinol [RHEA:40523]

Sub-pathway: (S)-malate from fumarate
Step 1 of 1: fumarate hydratase (EC 4.2.1.2). Genes: fumC (MPHL21000_12300, A0A5N5V4S2)
  (S)-malate = fumarate + H2O [RHEA:12460]

Sub-pathway: oxaloacetate from (S)-malate (quinone route)
Step 1 of 1: malate dehydrogenase (quinone) (EC 1.1.5.4). Genes: mqo (MPHL21000_06205, A0A5N5VDP0)
  (S)-malate + a quinone = a quinol + oxaloacetate [RHEA:46012]

Sub-pathway: isocitrate from oxaloacetate
Step 1 of 2: citrate synthase (unknown stereospecificity) (EC 2.3.3.16); citrate (Si)-synthase (EC 2.3.3.1). Genes: MPHL21000_18440 (A0A5N5UUE5), gltA (MPHL21000_19760, A0A5N5UYG2)
  oxaloacetate + acetyl-CoA + H2O = citrate + CoA + H(+) [RHEA:16845]
Step 2 of 2: aconitate hydratase (EC 4.2.1.3); 2-methylisocitrate dehydratase (EC 4.2.1.99). Genes: MPHL21000_17925 (A0A5N5UW05)
  citrate = D-threo-isocitrate [RHEA:10336]
  (2S,3R)-3-hydroxybutane-1,2,3-tricarboxylate = 2-methyl-cis-aconitate + H2O [RHEA:17941]
